L-arabinan degradation in Sphingobium psychrophilum

Class: Glycan metabolism. Proteins placed by automatic annotation (unreviewed entries).

Other members. Genes: HHL08_06485 (A0A7X9WTT0)
